Pathway: beta-Alanine metabolism - Paraoerskovia sediminicola
KEGG pathway psek00410
Organism: Paraoerskovia sediminicola (Prokaryotes > Bacteria > Actinomycetota > Paraoerskovia)
Derived from the reference map by orthology, which does not show that the pathway is active here.
Class: Metabolism > Metabolism of other amino acids

[Reactions]
- Propanoyl-CoA <=> Propenoyl-CoA. Propanoyl-CoA + Oxygen <=> Propenoyl-CoA + Hydrogen peroxide (R12356, EC 1.3.3.6). Catalysed by acyl-CoA oxidase: GCM125_08680.
- 3-Oxopropanoate => Acetyl-CoA. 3-Oxopropanoate + CoA + NAD+ <=> Acetyl-CoA + CO2 + NADH + H+ (R00705, EC 1.2.1.18, 1.2.1.27). Catalysed by malonate-semialdehyde dehydrogenase (acetylating) / methylmalonate-semialdehyde dehydrogenase: GCM125_14060.
- 3-Oxopropanoate => Acetyl-CoA. 3-Oxopropanoate + CoA + NADP+ <=> Acetyl-CoA + CO2 + NADPH + H+ (R00706, EC 1.2.1.18). Catalysed by malonate-semialdehyde dehydrogenase (acetylating) / methylmalonate-semialdehyde dehydrogenase: GCM125_14060.
- beta-Alanine => Pantothenate. ATP + (R)-Pantoate + beta-Alanine <=> AMP + Diphosphate + Pantothenate (R02473, EC 6.3.2.1). Catalysed by pantoate--beta-alanine ligase: panC (GCM125_19070).
- L-Aspartate => beta-Alanine. L-Aspartate <=> beta-Alanine + CO2 (R00489, EC 4.1.1.11). Catalysed by aspartate 1-decarboxylase: panD (GCM125_19080).
